AGORA2 Dakarella massiliensis ND3: Transport, periplasmatic
Organism: Dakarella massiliensis ND3
223 reactions.

- meso-2,6-Diaminoheptanedioate [extracellular space] <=> meso-2,6-Diaminoheptanedioate [periplasm]. meso-2,6-Diaminoheptanedioate diffusion extracellular to periplasm, no gene assigned.
- meso-2,6-Diaminoheptanedioate [periplasm] + H+ [periplasm] <=> meso-2,6-Diaminoheptanedioate [cytosol] + H+ [cytosol]. meso-2,6-Diaminoheptanedioate transport via proton symport, reversible, periplasmatic, no gene assigned.
- Adenosylcobalamin [extracellular space] <=> Adenosylcobalamin [periplasm]. Adenosylcobalamin diffusion extracellular to periplasm, no gene assigned.
- Adenosylcobalamin [periplasm] + ATP [cytosol] + H2O [cytosol] => Adenosylcobalamin [cytosol] + ADP [cytosol] + H+ [cytosol] + phosphate [cytosol]. Adenosylcobalamin transport via ABC system, periplasmatic, no gene assigned.
- 2-Oxoglutarate [extracellular space] <=> 2-Oxoglutarate [periplasm]. 2-Oxoglutarate diffusion extracellular to periplasm, no gene assigned.
- 2-Oxoglutarate [periplasm] + H+ [periplasm] <=> 2-Oxoglutarate [cytosol] + H+ [cytosol]. 2-oxoglutarate reversible transport via symport, periplasmatic, no gene assigned.
- L-alanyl-L-aspartate [extracellular space] <=> L-alanyl-L-aspartate [periplasm]. L-alanyl-L-aspartate diffusion extracellular to periplasm, no gene assigned.
- L-alanyl-L-aspartate [periplasm] + ATP [cytosol] + H2O [cytosol] => ADP [cytosol] + L-alanyl-L-aspartate [cytosol] + H+ [cytosol] + phosphate [cytosol]. L-alanyl-L-aspartate transport via ABC system, periplasmatic, no gene assigned.
- L-alanyl-L-glutamine [extracellular space] <=> L-alanyl-L-glutamine [periplasm]. L-alanyl-L-glutamine diffusion extracellular to periplasm, no gene assigned.
- L-alanyl-L-glutamine [periplasm] + ATP [cytosol] + H2O [cytosol] => ADP [cytosol] + L-alanyl-L-glutamine [cytosol] + H+ [cytosol] + phosphate [cytosol]. L-alanyl-L-glutamine transport via ABC system, periplasmatic, no gene assigned.
- L-alanyl-L-glutamate [extracellular space] <=> L-alanyl-L-glutamate [periplasm]. L-alanyl-L-glutamate diffusion extracellular to periplasm, no gene assigned.
- L-alanyl-L-glutamate [periplasm] + ATP [cytosol] + H2O [cytosol] => ADP [cytosol] + L-alanyl-L-glutamate [cytosol] + H+ [cytosol] + phosphate [cytosol]. L-alanyl-L-glutamate transport via ABC system, periplasmatic, no gene assigned.
- L-alanylglycine [extracellular space] <=> L-alanylglycine [periplasm]. L-alanylglycine diffusion extracellular to periplasm, no gene assigned.
- L-alanylglycine [periplasm] + ATP [cytosol] + H2O [cytosol] => ADP [cytosol] + L-alanylglycine [cytosol] + H+ [cytosol] + phosphate [cytosol]. L-alanylglycine transport via ABC system, periplasmatic, no gene assigned.
- L-alanyl-L-histidine [extracellular space] <=> L-alanyl-L-histidine [periplasm]. L-alanyl-L-histidine diffusion extracellular to periplasm, no gene assigned.
- L-alanyl-L-histidine [periplasm] + ATP [cytosol] + H2O [cytosol] => ADP [cytosol] + L-alanyl-L-histidine [cytosol] + H+ [cytosol] + phosphate [cytosol]. L-alanyl-L-histidine transport via ABC system, periplasmatic, no gene assigned.
- L-alanyl-L-leucine [extracellular space] <=> L-alanyl-L-leucine [periplasm]. L-alanyl-L-leucine diffusion extracellular to periplasm, no gene assigned.
- L-alanyl-L-leucine [periplasm] + ATP [cytosol] + H2O [cytosol] => ADP [cytosol] + L-alanyl-L-leucine [cytosol] + H+ [cytosol] + phosphate [cytosol]. L-alanyl-L-leucine transport via ABC system, periplasmatic, no gene assigned.
- L-alanyl-L-threonine [extracellular space] <=> L-alanyl-L-threonine [periplasm]. L-alanyl-L-threonine diffusion extracellular to periplasm, no gene assigned.
- L-alanyl-L-threonine [periplasm] + ATP [cytosol] + H2O [cytosol] => ADP [cytosol] + L-alanyl-L-threonine [cytosol] + H+ [cytosol] + phosphate [cytosol]. L-alanyl-L-threonine transport via ABC system, periplasmatic, no gene assigned.
- L-alanine [extracellular space] <=> L-alanine [periplasm]. L-alanine diffusion extracellular to periplasm, no gene assigned.
- L-alanine [periplasm] + Sodium [periplasm] <=> L-alanine [cytosol] + Sodium [cytosol]. Alanine-Sodium symporter, periplasmatic, no gene assigned.
- Arsenobetaine [extracellular space] <=> Arsenobetaine [periplasm]. Arsenobetaine diffusion extracellular to periplasm, no gene assigned.
- Arsenobetaine [periplasm] + H+ [periplasm] <=> Arsenobetaine [cytosol] + H+ [cytosol]. arsenobetaine transport in via proton symport, periplasmatic, no gene assigned.
- L-asparagine [extracellular space] <=> L-asparagine [periplasm]. L-asparagine diffusion extracellular to periplasm, no gene assigned.
- L-asparagine [periplasm] + H+ [periplasm] <=> L-asparagine [cytosol] + H+ [cytosol]. L-asparagine reversible transport via proton symport, periplasmatic, no gene assigned.
- arsenite [extracellular space] <=> arsenite [periplasm]. arsenite diffusion extracellular to periplasm, no gene assigned.
- arsenite [periplasm] <=> arsenite [cytosol]. arsenite transport via diffusion, periplasmatic, no gene assigned.
- arsenate [extracellular space] <=> arsenate [periplasm]. arsenate diffusion extracellular to periplasm, no gene assigned.
- arsenate [periplasm] <=> arsenate [cytosol]. Arsenate transport via permease, periplasmatic, no gene assigned.
- L-aspartate [extracellular space] <=> L-aspartate [periplasm]. L-aspartate diffusion extracellular to periplasm, no gene assigned.
- L-aspartate [periplasm] + ATP [cytosol] + H2O [cytosol] => ADP [cytosol] + L-aspartate [cytosol] + H+ [cytosol] + phosphate [cytosol]. L-aspartate transport via ABC system, periplasmatic (EC 3.6.3.21), no gene assigned.
- L-aspartate [periplasm] + 3 H+ [periplasm] => L-aspartate [cytosol] + 3 H+ [cytosol]. L-asparate transport via proton symport (3 H), periplasmatic, no gene assigned.
- L-aspartate [periplasm] + H+ [periplasm] => L-aspartate [cytosol] + H+ [cytosol]. L-aspartate transport in via proton symport, periplasmatic, no gene assigned.
- Biotin [extracellular space] <=> Biotin [periplasm]. Biotin diffusion extracellular to periplasm, no gene assigned.
- ATP [cytosol] + Biotin [periplasm] + H2O [cytosol] => ADP [cytosol] + Biotin [cytosol] + H+ [cytosol] + phosphate [cytosol]. Biotin transport via ABC system, periplasmatic, no gene assigned.
- butanesulfonate [extracellular space] <=> butanesulfonate [periplasm]. butanesulfonate diffusion extracellular to periplasm, no gene assigned.
- ATP [cytosol] + butanesulfonate [periplasm] + H2O [cytosol] => ADP [cytosol] + butanesulfonate [cytosol] + H+ [cytosol] + phosphate [cytosol]. butanesulfonate transport via ABC system, periplasmatic, no gene assigned.
- calcium(2+) [extracellular space] <=> calcium(2+) [periplasm]. calcium(2+) diffusion extracellular to periplasm (EC 3.6.3.8), no gene assigned.
- calcium(2+) [periplasm] + H+ [cytosol] => calcium(2+) [cytosol] + H+ [periplasm]. Calcium transport via proton antiport, irreversible, periplasmatic, no gene assigned.
- Cob(I)alamin [extracellular space] <=> Cob(I)alamin [periplasm]. Cob(I)alamin diffusion extracellular to periplasm, no gene assigned.
- ATP [cytosol] + Cob(I)alamin [periplasm] + H2O [cytosol] => ADP [cytosol] + Cob(I)alamin [cytosol] + H+ [cytosol] + phosphate [cytosol]. Cob(1)alamin transport via ABC system, periplasmatic (EC 3.6.3.33), no gene assigned.
- Cob(II)alamin [extracellular space] <=> Cob(II)alamin [periplasm]. Cob(II)alamin diffusion extracellular to periplasm, no gene assigned.
- ATP [cytosol] + Cob(II)alamin [periplasm] + H2O [cytosol] => ADP [cytosol] + Cob(II)alamin [cytosol] + H+ [cytosol] + phosphate [cytosol]. Cob(II)alamin transport via ABC system, periplasmatic, no gene assigned.
- ATP [cytosol] + Cadmium [cytosol] + H2O [cytosol] => ADP [cytosol] + Cadmium [periplasm] + H+ [cytosol] + phosphate [cytosol]. cadmium transport out via ABC system, periplasmatic, no gene assigned.
- Cadmium [cytosol] + H+ [periplasm] + potassium [periplasm] <=> Cadmium [periplasm] + H+ [cytosol] + potassium [cytosol]. cadmium transport out via antiport, reversible, periplasmatic, no gene assigned.
- Cadmium [extracellular space] <=> Cadmium [periplasm]. Cadmium diffusion extracellular to periplasm, no gene assigned.
- potassium [periplasm] <=> potassium [cytosol]. potassium transport via uniport reversible (facilitated diffusion), periplasmatic, no gene assigned.
- H+ [periplasm] + potassium [periplasm] + Zinc [cytosol] <=> H+ [cytosol] + potassium [cytosol] + Zinc [periplasm]. ZN2t4, periplasmatic, no gene assigned.
- Zinc [extracellular space] <=> Zinc [periplasm]. Zinc diffusion extracellular to periplasm, no gene assigned.
- ATP [cytosol] + H2O [cytosol] + Zinc [periplasm] => ADP [cytosol] + H+ [cytosol] + phosphate [cytosol] + Zinc [cytosol]. zinc transport via ABC system, periplasmatic (EC 3.6.3.5), no gene assigned.
- L-cysteinylglycine [extracellular space] <=> L-cysteinylglycine [periplasm]. L-cysteinylglycine diffusion extracellular to periplasm, no gene assigned.
- ATP [cytosol] + L-cysteinylglycine [periplasm] + H2O [cytosol] => ADP [cytosol] + L-cysteinylglycine [cytosol] + H+ [cytosol] + phosphate [cytosol]. L-cysteinylglycine transport via ABC system, periplasmatic, no gene assigned.
- Chloride [extracellular space] <=> Chloride [periplasm]. Chloride diffusion extracellular to periplasm, no gene assigned.
- Chloride [periplasm] <=> Chloride [cytosol]. Major Facilitator(MFS) TCDB:2.A.1.14.6, periplasmatic, no gene assigned.
- CO2 [extracellular space] <=> CO2 [periplasm]. carbon dioxide diffusion extracellular to periplasm, no gene assigned.
- CO2 [periplasm] <=> CO2 [cytosol]. CO2 Transporter via Diffusion, periplasmatic, no gene assigned.
- Co2+ [extracellular space] <=> Co2+ [periplasm]. Co2+ diffusion extracellular to periplasm, no gene assigned.
- Co2+ [cytosol] <=> Co2+ [periplasm]. cobalt transport in/out via permease (no H+), periplasmatic, no gene assigned.
- Cu2+ [extracellular space] <=> Cu2+ [periplasm]. Cu2+ diffusion extracellular to periplasm, no gene assigned.
- ATP [cytosol] + Cu2+ [periplasm] + H2O [cytosol] => ADP [cytosol] + Cu2+ [cytosol] + H+ [cytosol] + phosphate [cytosol]. Copper transport via ABC system, periplasmatic, no gene assigned.
- ATP [cytosol] + Cu2+ [cytosol] + H2O [cytosol] => ADP [cytosol] + Cu2+ [periplasm] + H+ [cytosol] + phosphate [cytosol]. Copper export via ATPase, periplasmatic, no gene assigned.
- laurate [extracellular space] <=> laurate [periplasm]. laurate diffusion extracellular to periplasm, no gene assigned.
- laurate [periplasm] <=> laurate [cytosol]. Fatty acid (dodecanoate) transport via facilitated irreversible diffusion, periplasmatic, no gene assigned.
- ethanesulfonate [extracellular space] <=> ethanesulfonate [periplasm]. ethanesulfonate diffusion extracellular to periplasm, no gene assigned.
- ATP [cytosol] + ethanesulfonate [periplasm] + H2O [cytosol] => ADP [cytosol] + ethanesulfonate [cytosol] + H+ [cytosol] + phosphate [cytosol]. ethanesulfonate transport via ABC system, periplasmatic, no gene assigned.
- Fe2+ [extracellular space] <=> Fe2+ [periplasm]. Fe2+ diffusion extracellular to periplasm, no gene assigned.
- ATP [cytosol] + Fe2+ [periplasm] + H2O [cytosol] => ADP [cytosol] + Fe2+ [cytosol] + H+ [cytosol] + phosphate [cytosol]. iron (II) transport via ABC system, periplasmatic, no gene assigned.
- Fe3+ [extracellular space] <=> Fe3+ [periplasm]. Fe3+ diffusion extracellular to periplasm, no gene assigned.
- ATP [cytosol] + Fe3+ [periplasm] + H2O [cytosol] => ADP [cytosol] + Fe3+ [cytosol] + H+ [cytosol] + phosphate [cytosol]. iron (III) transport via ABC system, periplasmatic (EC 3.6.3.30), no gene assigned.
- Folate [extracellular space] <=> Folate [periplasm]. Folate diffusion extracellular to periplasm, no gene assigned.
- Folate [periplasm] + H+ [periplasm] <=> Folate [cytosol] + H+ [cytosol]. FOLt, periplasmatic, no gene assigned.
- Formate [extracellular space] <=> Formate [periplasm]. Formate diffusion extracellular to periplasm, no gene assigned.
- Formate [periplasm] + H+ [periplasm] <=> Formate [cytosol] + H+ [cytosol]. formate transport in via proton symport, periplasmatic, no gene assigned.
- Fumarate [extracellular space] <=> Fumarate [periplasm]. Fumarate diffusion extracellular to periplasm, no gene assigned.
- Fumarate [periplasm] + H+ [periplasm] <=> Fumarate [cytosol] + H+ [cytosol]. fumarate reversible transport via symport, periplasmatic, no gene assigned.
- D-Galactose [extracellular space] <=> D-Galactose [periplasm]. D-Galactose diffusion extracellular to periplasm, no gene assigned.
- ATP [cytosol] + D-Galactose [periplasm] + H2O [cytosol] => ADP [cytosol] + D-Galactose [cytosol] + H+ [cytosol] + phosphate [cytosol]. D-galactose transport via ABC system, periplasmatic (EC 3.6.3.17), no gene assigned.
- D-glucose [extracellular space] <=> D-glucose [periplasm]. D-glucose diffusion extracellular to periplasm, no gene assigned.
- ATP [cytosol] + D-glucose [periplasm] + H2O [cytosol] => ADP [cytosol] + D-glucose [cytosol] + H+ [cytosol] + phosphate [cytosol]. D-glucose transport via ABC system, periplasmatic (EC 3.6.3.17), no gene assigned.
- L-glutamine [extracellular space] <=> L-glutamine [periplasm]. L-glutamine diffusion extracellular to periplasm, no gene assigned.
- ATP [cytosol] + L-glutamine [periplasm] + H2O [cytosol] => ADP [cytosol] + L-glutamine [cytosol] + H+ [cytosol] + phosphate [cytosol]. L-glutamine transport via ABC system, periplasmatic (EC 3.6.3.21), no gene assigned.
- L-glutamate [extracellular space] <=> L-glutamate [periplasm]. L-glutamate diffusion extracellular to periplasm, no gene assigned.
- ATP [cytosol] + L-glutamate [periplasm] + H2O [cytosol] => ADP [cytosol] + L-glutamate [cytosol] + H+ [cytosol] + phosphate [cytosol]. L-glutamate transport via ABC system, periplasmatic (EC 3.6.3.21), no gene assigned.
- L-glutamate [periplasm] + H+ [periplasm] <=> L-glutamate [cytosol] + H+ [cytosol]. L-glutamate transport via proton symport, reversible, periplasmatic, no gene assigned.
- L-glutamate [periplasm] + Sodium [periplasm] => L-glutamate [cytosol] + Sodium [cytosol]. Major Facilitator (Mfs) Tcdb:2.A.18.6.3, periplasmatic, no gene assigned.
- Glycyl-L-asparagine [extracellular space] <=> Glycyl-L-asparagine [periplasm]. Glycyl-L-asparagine diffusion extracellular to periplasm, no gene assigned.
- ATP [cytosol] + Glycyl-L-asparagine [periplasm] + H2O [cytosol] => ADP [cytosol] + Glycyl-L-asparagine [cytosol] + H+ [cytosol] + phosphate [cytosol]. Glycyl-L-asparagine transport via ABC system, periplasmatic, no gene assigned.
- Glycyl-L-aspartate [extracellular space] <=> Glycyl-L-aspartate [periplasm]. Glycyl-L-aspartate diffusion extracellular to periplasm, no gene assigned.
- ATP [cytosol] + Glycyl-L-aspartate [periplasm] + H2O [cytosol] => ADP [cytosol] + Glycyl-L-aspartate [cytosol] + H+ [cytosol] + phosphate [cytosol]. Glycyl-L-aspartate transport via ABC system, periplasmatic, no gene assigned.
- glycine betaine [extracellular space] <=> glycine betaine [periplasm]. glycine betaine diffusion extracellular to periplasm, no gene assigned.
- glycine betaine [periplasm] + H+ [periplasm] <=> glycine betaine [cytosol] + H+ [cytosol]. Glycine betaine transport via proton symport, reversible, periplasmatic, no gene assigned.
- Gly-Cys [extracellular space] <=> Gly-Cys [periplasm]. Gly-Cys diffusion extracellular to periplasm, no gene assigned.
- ATP [cytosol] + Gly-Cys [periplasm] + H2O [cytosol] => ADP [cytosol] + Gly-Cys [cytosol] + H+ [cytosol] + phosphate [cytosol]. Gly-Cys ABC transporter, periplasmatic, no gene assigned.
- Glycerol [extracellular space] <=> Glycerol [periplasm]. Glycerol diffusion extracellular to periplasm, no gene assigned.
- Glycerol [cytosol] <=> Glycerol [periplasm]. Glycerol Transport via Channel, periplasmatic, no gene assigned.
- Glycyl-L-glutamine [extracellular space] <=> Glycyl-L-glutamine [periplasm]. Glycyl-L-glutamine diffusion extracellular to periplasm, no gene assigned.
- ATP [cytosol] + Glycyl-L-glutamine [periplasm] + H2O [cytosol] => ADP [cytosol] + Glycyl-L-glutamine [cytosol] + H+ [cytosol] + phosphate [cytosol]. Glycyl-L-glutamine transport via ABC system, periplasmatic, no gene assigned.
- Glycyl-L-glutamate [extracellular space] <=> Glycyl-L-glutamate [periplasm]. Glycyl-L-glutamate diffusion extracellular to periplasm, no gene assigned.
- ATP [cytosol] + Glycyl-L-glutamate [periplasm] + H2O [cytosol] => ADP [cytosol] + Glycyl-L-glutamate [cytosol] + H+ [cytosol] + phosphate [cytosol]. Glycyl-L-glutamate transport via ABC system, periplasmatic, no gene assigned.
- glycogen, structure 2 (glycogenin-1,6-{7[1,4-Glc], 4[1,4-Glc]}) [extracellular space] <=> glycogen, structure 2 (glycogenin-1,6-{7[1,4-Glc], 4[1,4-Glc]}) [periplasm]. glycogen, structure 2 (glycogenin-1,6-{7[1,4-Glc], 4[1,4-Glc]}) diffusion extracellular to periplasm, no gene assigned.
- glycogen, structure 4 (glycogenin-1,6-{2[1,4-Glc], [1,4-Glc]}) [extracellular space] <=> glycogen, structure 4 (glycogenin-1,6-{2[1,4-Glc], [1,4-Glc]}) [periplasm]. glycogen, structure 4 (glycogenin-1,6-{2[1,4-Glc], [1,4-Glc]}) diffusion extracellular to periplasm, no gene assigned.
- glycogen, structure 5 (glycogenin-2[1,4-Glc]) [extracellular space] <=> glycogen, structure 5 (glycogenin-2[1,4-Glc]) [periplasm]. glycogen, structure 5 (glycogenin-2[1,4-Glc]) diffusion extracellular to periplasm, no gene assigned.
- Glycylleucine [extracellular space] <=> Glycylleucine [periplasm]. Glycylleucine diffusion extracellular to periplasm, no gene assigned.
- Glycylleucine [periplasm] + H+ [periplasm] => Glycylleucine [cytosol] + H+ [cytosol]. Transport of Glycylleucine by the Apical Pept1 Amino Acid Transporters, periplasmatic, no gene assigned.
- Glycyl-L-methionine [extracellular space] <=> Glycyl-L-methionine [periplasm]. Glycyl-L-methionine diffusion extracellular to periplasm, no gene assigned.
- ATP [cytosol] + Glycyl-L-methionine [periplasm] + H2O [cytosol] => ADP [cytosol] + Glycyl-L-methionine [cytosol] + H+ [cytosol] + phosphate [cytosol]. Glycyl-L-methionine transport via ABC system, periplasmatic, no gene assigned.
- Glycylphenylalanine [extracellular space] <=> Glycylphenylalanine [periplasm]. Glycylphenylalanine diffusion extracellular to periplasm, no gene assigned.
- ATP [cytosol] + Glycylphenylalanine [periplasm] + H2O [cytosol] => ADP [cytosol] + Glycylphenylalanine [cytosol] + H+ [cytosol] + phosphate [cytosol]. Glycyl-L-phenylalanine transport via ABC system, periplasmatic, no gene assigned.
- Glycylproline [extracellular space] <=> Glycylproline [periplasm]. Glycylproline diffusion extracellular to periplasm, no gene assigned.
- ATP [cytosol] + Glycylproline [periplasm] + H2O [cytosol] => ADP [cytosol] + Glycylproline [cytosol] + H+ [cytosol] + phosphate [cytosol]. Glycyl-L-proline transport via ABC system, periplasmatic, no gene assigned.
- Glycyl-L-tyrosine [extracellular space] <=> Glycyl-L-tyrosine [periplasm]. Glycyl-L-tyrosine diffusion extracellular to periplasm, no gene assigned.
- ATP [cytosol] + Glycyl-L-tyrosine [periplasm] + H2O [cytosol] => ADP [cytosol] + Glycyl-L-tyrosine [cytosol] + H+ [cytosol] + phosphate [cytosol]. Glycyl-L-tyrosine transport via ABC system, periplasmatic, no gene assigned.
- H2O [extracellular space] <=> H2O [periplasm]. Water diffusion extracellular to periplasm, no gene assigned.
- H2O [periplasm] <=> H2O [cytosol]. H2O Transport via Diffusion, periplasmatic, no gene assigned.
- Hexadecanoate (n-C16:0) [extracellular space] <=> Hexadecanoate (n-C16:0) [periplasm]. Hexadecanoate (n-C16:0) diffusion extracellular to periplasm, no gene assigned.
- H+ [periplasm] + Hexadecanoate (n-C16:0) [periplasm] => H+ [cytosol] + Hexadecanoate (n-C16:0) [cytosol]. Hexadecanoate transport via proton symport, periplasmatic, no gene assigned.
- hexanesulfonate [extracellular space] <=> hexanesulfonate [periplasm]. hexanesulfonate diffusion extracellular to periplasm, no gene assigned.
- ATP [cytosol] + H2O [cytosol] + hexanesulfonate [periplasm] => ADP [cytosol] + H+ [cytosol] + hexanesulfonate [cytosol] + phosphate [cytosol]. hexanesulfonate transport via ABC system, periplasmatic, no gene assigned.
- ATP [cytosol] + H2O [cytosol] + Hg2+ [cytosol] => ADP [cytosol] + H+ [cytosol] + Hg2+ [periplasm] + phosphate [cytosol]. Mercury (Hg+2) ABC transporter, periplasmatic, no gene assigned.
- Hg2+ [extracellular space] <=> Hg2+ [periplasm]. Hg2+ diffusion extracellular to periplasm, no gene assigned.
- Hypoxanthine [extracellular space] <=> Hypoxanthine [periplasm]. Hypoxanthine diffusion extracellular to periplasm, no gene assigned.
- Hypoxanthine [periplasm] <=> Hypoxanthine [cytosol]. Hypoxanthine Transport, periplasmatic, no gene assigned.
- H+ [extracellular space] <=> H+ [periplasm]. proton diffusion extracellular to periplasm, no gene assigned.
- L-isoleucine [extracellular space] <=> L-isoleucine [periplasm]. L-isoleucine diffusion extracellular to periplasm, no gene assigned.
- H+ [periplasm] + L-isoleucine [periplasm] <=> H+ [cytosol] + L-isoleucine [cytosol]. L-isoleucine reversible transport via proton symport, periplasmatic, no gene assigned.
- Isethionic acid [extracellular space] <=> Isethionic acid [periplasm]. Isethionic acid diffusion extracellular to periplasm, no gene assigned.
- ATP [cytosol] + H2O [cytosol] + Isethionic acid [periplasm] => ADP [cytosol] + H+ [cytosol] + Isethionic acid [cytosol] + phosphate [cytosol]. isethionate transport via ABC system, periplasmatic, no gene assigned.
- potassium [extracellular space] <=> potassium [periplasm]. potassium diffusion extracellular to periplasm, no gene assigned.
- L-cysteate(1-) [extracellular space] <=> L-cysteate(1-) [periplasm]. L-cysteate(1-) diffusion extracellular to periplasm, no gene assigned.
- L-cysteate(1-) [periplasm] + ATP [cytosol] + H2O [cytosol] => L-cysteate(1-) [cytosol] + ADP [cytosol] + H+ [cytosol] + phosphate [cytosol]. L-cysteate transport via ABC system, periplasmatic, no gene assigned.
- L-leucine [extracellular space] <=> L-leucine [periplasm]. L-leucine diffusion extracellular to periplasm, no gene assigned.
- H+ [periplasm] + L-leucine [periplasm] <=> H+ [cytosol] + L-leucine [cytosol]. L-leucine reversible transport via proton symport, periplasmatic, no gene assigned.
- L-lysine [extracellular space] <=> L-lysine [periplasm]. L-lysine diffusion extracellular to periplasm, no gene assigned.
- ATP [cytosol] + H2O [cytosol] + L-lysine [periplasm] => ADP [cytosol] + H+ [cytosol] + L-lysine [cytosol] + phosphate [cytosol]. L-lysine transport via ABC system, periplasmatic (EC 3.6.3.21), no gene assigned.
- Maltose [extracellular space] <=> Maltose [periplasm]. Maltose diffusion extracellular to periplasm, no gene assigned.
- ATP [cytosol] + H2O [cytosol] + Maltose [periplasm] => ADP [cytosol] + H+ [cytosol] + Maltose [cytosol] + phosphate [cytosol]. maltose transport via ABC system, periplasmatic (EC 3.6.3.19), no gene assigned.
- L-malate [extracellular space] <=> L-malate [periplasm]. (S)-malate(2-) diffusion extracellular to periplasm, no gene assigned.
- L-malate [periplasm] + Sodium [periplasm] <=> L-malate [cytosol] + Sodium [cytosol]. na1[c]/malate symporter, periplasmatic, no gene assigned.
- H+ [periplasm] + L-malate [periplasm] <=> H+ [cytosol] + L-malate [cytosol]. L-malate reversible transport via proton symport, periplasmatic, no gene assigned.
- L-methionyl-L-alanine [extracellular space] <=> L-methionyl-L-alanine [periplasm]. L-methionyl-L-alanine diffusion extracellular to periplasm, no gene assigned.
- ATP [cytosol] + H2O [cytosol] + L-methionyl-L-alanine [periplasm] => ADP [cytosol] + H+ [cytosol] + L-methionyl-L-alanine [cytosol] + phosphate [cytosol]. L-methionyl-L-alanine transport via ABC system, periplasmatic, no gene assigned.
- L-methionine-R-sulfoxide [extracellular space] <=> L-methionine-R-sulfoxide [periplasm]. L-methionine-R-sulfoxide diffusion extracellular to periplasm, no gene assigned.
- ATP [cytosol] + H2O [cytosol] + L-methionine-R-sulfoxide [periplasm] => ADP [cytosol] + H+ [cytosol] + L-methionine-R-sulfoxide [cytosol] + phosphate [cytosol]. L-methionine R-oxide transport via ABC system, periplasmatic, no gene assigned.
- L-Methionine Sulfoxide [extracellular space] <=> L-Methionine Sulfoxide [periplasm]. L-Methionine Sulfoxide diffusion extracellular to periplasm, no gene assigned.
- ATP [cytosol] + H2O [cytosol] + L-Methionine Sulfoxide [periplasm] => ADP [cytosol] + H+ [cytosol] + L-Methionine Sulfoxide [cytosol] + phosphate [cytosol]. L-methionine S-oxide transport via ABC system, periplasmatic, no gene assigned.
- D-Methionine [extracellular space] <=> D-Methionine [periplasm]. D-Methionine diffusion extracellular to periplasm, no gene assigned.
- ATP [cytosol] + H2O [cytosol] + D-Methionine [periplasm] => ADP [cytosol] + H+ [cytosol] + D-Methionine [cytosol] + phosphate [cytosol]. D-methionine transport via ABC system, periplasmatic, no gene assigned.
- L-methionine [extracellular space] <=> L-methionine [periplasm]. L-methionine diffusion extracellular to periplasm, no gene assigned.
- ATP [cytosol] + H2O [cytosol] + L-methionine [periplasm] => ADP [cytosol] + H+ [cytosol] + L-methionine [cytosol] + phosphate [cytosol]. L-methionine transport via ABC system, periplasmatic, no gene assigned.
- magnesium [extracellular space] <=> magnesium [periplasm]. magnesium diffusion extracellular to periplasm, no gene assigned.
- ATP [cytosol] + H2O [cytosol] + magnesium [periplasm] => ADP [cytosol] + H+ [cytosol] + magnesium [cytosol] + phosphate [cytosol]. magnesium transport via ABC system, periplasmatic, no gene assigned.
- Mn2+ [extracellular space] <=> Mn2+ [periplasm]. Mn2+ diffusion extracellular to periplasm, no gene assigned.
- H+ [periplasm] + Mn2+ [periplasm] => H+ [cytosol] + Mn2+ [cytosol]. manganese transport in via proton symport, periplasmatic, no gene assigned.
- 3-(n-Morpholino)Propanesulfonic Acid [extracellular space] <=> 3-(n-Morpholino)Propanesulfonic Acid [periplasm]. 3-(n-Morpholino)Propanesulfonic Acid diffusion extracellular to periplasm, no gene assigned.
- ATP [cytosol] + H2O [cytosol] + 3-(n-Morpholino)Propanesulfonic Acid [periplasm] => ADP [cytosol] + H+ [cytosol] + 3-(n-Morpholino)Propanesulfonic Acid [cytosol] + phosphate [cytosol]. MOPS transport via ABC system, periplasmatic, no gene assigned.
- Menaquinone 7 [extracellular space] <=> Menaquinone 7 [periplasm]. Menaquinone 7 diffusion extracellular to periplasm, no gene assigned.
- Menaquinone 7 [periplasm] => Menaquinone 7 [cytosol]. Menaquinone secretion (menaquinone 7), periplasmatic, no gene assigned.
- methanesulfonate [extracellular space] <=> methanesulfonate [periplasm]. methanesulfonate diffusion extracellular to periplasm, no gene assigned.
- ATP [cytosol] + H2O [cytosol] + methanesulfonate [periplasm] => ADP [cytosol] + H+ [cytosol] + methanesulfonate [cytosol] + phosphate [cytosol]. methanesulfonate transport via ABC system (periplasm), periplasmatic, no gene assigned.
- Sodium [extracellular space] <=> Sodium [periplasm]. Sodium diffusion extracellular to periplasm, no gene assigned.
- H+ [periplasm] + Sodium [cytosol] => H+ [cytosol] + Sodium [periplasm]. sodium transport out via proton antiport, periplasmatic, no gene assigned.
- Nicotinamide [extracellular space] <=> Nicotinamide [periplasm]. Nicotinamide diffusion extracellular to periplasm, no gene assigned.
- Nicotinamide [periplasm] => Nicotinamide [cytosol]. Uptake of Nicotinamide Acid , periplasmatic, no gene assigned.
- Ammonium [periplasm] <=> Ammonium [cytosol]. Transport of Ammonium ion, periplasmatic, no gene assigned.
- Ammonium [extracellular space] <=> Ammonium [periplasm]. Ammonium diffusion extracellular to periplasm, no gene assigned.
- O2 [periplasm] => O2 [cytosol]. O2 transport in via diffusion, periplasmatic, no gene assigned.
- O2 [extracellular space] <=> O2 [periplasm]. O2 diffusion extracellular to periplasm, no gene assigned.
- octadecanoate (n-C18:0) [extracellular space] <=> octadecanoate (n-C18:0) [periplasm]. octadecanoate (n-C18:0) diffusion extracellular to periplasm, no gene assigned.
- H+ [periplasm] + octadecanoate (n-C18:0) [periplasm] => H+ [cytosol] + octadecanoate (n-C18:0) [cytosol]. Octadecanoate transport via proton symport, periplasmatic, no gene assigned.
- Ornithine [extracellular space] <=> Ornithine [periplasm]. Ornithine diffusion extracellular to periplasm, no gene assigned.
- ATP [cytosol] + H2O [cytosol] + Ornithine [periplasm] => ADP [cytosol] + H+ [cytosol] + Ornithine [cytosol] + phosphate [cytosol]. ornithine transport via ABC system, periplasmatic (EC 3.6.3.21), no gene assigned.
- Lead [extracellular space] <=> Lead [periplasm]. Lead diffusion extracellular to periplasm, no gene assigned.
- ATP [cytosol] + H2O [cytosol] + Lead [cytosol] => ADP [cytosol] + H+ [cytosol] + Lead [periplasm] + phosphate [cytosol]. Lead (Pb+2) ABC transporter, periplasmatic, no gene assigned.
- Protoheme [extracellular space] <=> Protoheme [periplasm]. Protoheme diffusion extracellular to periplasm, no gene assigned.
- ATP [cytosol] + H2O [cytosol] + Protoheme [periplasm] => ADP [cytosol] + H+ [cytosol] + Protoheme [cytosol] + phosphate [cytosol]. Heme transport via ABC system, periplasmatic, no gene assigned.
- L-phenylalanine [extracellular space] <=> L-phenylalanine [periplasm]. L-phenylalanine diffusion extracellular to periplasm, no gene assigned.
- H+ [periplasm] + L-phenylalanine [periplasm] <=> H+ [cytosol] + L-phenylalanine [cytosol]. L-phenylalanine reversible transport via proton symport, periplasmatic, no gene assigned.
- ATP [cytosol] + H2O [cytosol] + phosphate [periplasm] => ADP [cytosol] + H+ [cytosol] + 2 phosphate [cytosol]. phosphate transport via ABC system, periplasmatic, no gene assigned.
- H+ [periplasm] + phosphate [periplasm] <=> H+ [cytosol] + phosphate [cytosol]. Transport of Orthophosphate, periplasmatic, no gene assigned.
- phosphate [extracellular space] <=> phosphate [periplasm]. hydrogenphosphate diffusion extracellular to periplasm, no gene assigned.
- (R)-Pantothenate [extracellular space] <=> (R)-Pantothenate [periplasm]. (R)-Pantothenate diffusion extracellular to periplasm, no gene assigned.
- Sodium [periplasm] + (R)-Pantothenate [periplasm] => Sodium [cytosol] + (R)-Pantothenate [cytosol]. Pantothenate sodium symporter, periplasmatic, no gene assigned.
- H+ [cytosol] + Diphosphate [cytosol] => H+ [periplasm] + Diphosphate [periplasm]. Diphosphate export via proton symport, periplasmatic, no gene assigned.
- Diphosphate [extracellular space] <=> Diphosphate [periplasm]. Diphosphate diffusion extracellular to periplasm, no gene assigned.
- L-proline [extracellular space] <=> L-proline [periplasm]. L-proline diffusion extracellular to periplasm, no gene assigned.
- Sodium [periplasm] + L-proline [periplasm] <=> Sodium [cytosol] + L-proline [cytosol]. proline transporter, periplasmatic, no gene assigned.
- Raffinose [extracellular space] <=> Raffinose [periplasm]. Raffinose diffusion extracellular to periplasm, no gene assigned.
- ATP [cytosol] + H2O [cytosol] + Raffinose [periplasm] => ADP [cytosol] + H+ [cytosol] + phosphate [cytosol] + Raffinose [cytosol]. raffinose transport via ABC system (import), periplasmatic, no gene assigned.
- Riboflavin [extracellular space] <=> Riboflavin [periplasm]. Riboflavin diffusion extracellular to periplasm, no gene assigned.
- H+ [periplasm] + Riboflavin [periplasm] <=> H+ [cytosol] + Riboflavin [cytosol]. riboflavin transport in via proton symport reversible, periplasmatic, no gene assigned.
- Salicin [extracellular space] <=> Salicin [periplasm]. Salicin diffusion extracellular to periplasm, no gene assigned.
- Phosphoenolpyruvate [cytosol] + Salicin [periplasm] => Pyruvate [cytosol] + Salicin 6-phosphate [cytosol]. salicin transport via PEP:Pyr PTS, periplasmatic, no gene assigned.
- L-serine [extracellular space] <=> L-serine [periplasm]. L-serine diffusion extracellular to periplasm, no gene assigned.
- H+ [periplasm] + L-serine [periplasm] <=> H+ [cytosol] + L-serine [cytosol]. L-serine reversible transport via proton symport, periplasmatic, no gene assigned.
- Siroheme [extracellular space] <=> Siroheme [periplasm]. Siroheme diffusion extracellular to periplasm, no gene assigned.
- ATP [cytosol] + H2O [cytosol] + Siroheme [periplasm] => ADP [cytosol] + H+ [cytosol] + phosphate [cytosol] + Siroheme [cytosol]. Siroheme transport via ABC system, periplasmatic, no gene assigned.
- sulfate [extracellular space] <=> sulfate [periplasm]. sulfate diffusion extracellular to periplasm, no gene assigned.
- H+ [periplasm] + sulfate [periplasm] <=> H+ [cytosol] + sulfate [cytosol]. sulfate transport in via proton symport, periplasmatic, no gene assigned.
- Spermidine [extracellular space] <=> Spermidine [periplasm]. Spermidine diffusion extracellular to periplasm, no gene assigned.
- ATP [cytosol] + H2O [cytosol] + Spermidine [periplasm] => ADP [cytosol] + H+ [cytosol] + phosphate [cytosol] + Spermidine [cytosol]. spermidine transport via ABC system, periplasmatic (EC 3.6.3.31), no gene assigned.
- Succinate [extracellular space] <=> Succinate [periplasm]. Succinate diffusion extracellular to periplasm, no gene assigned.
- 3 H+ [periplasm] + Succinate [periplasm] => 3 H+ [cytosol] + Succinate [cytosol]. Succintate transport via proton symport (3 H), periplasmatic, no gene assigned.
- H+ [periplasm] + Succinate [periplasm] <=> H+ [cytosol] + Succinate [cytosol]. succinate transport via proton symport, periplasmatic, no gene assigned.
- sulfoacetate [extracellular space] <=> sulfoacetate [periplasm]. sulfoacetate diffusion extracellular to periplasm, no gene assigned.
- ATP [cytosol] + H2O [cytosol] + sulfoacetate [periplasm] => ADP [cytosol] + H+ [cytosol] + phosphate [cytosol] + sulfoacetate [cytosol]. sulfoacetate transport via ABC system, periplasmatic, no gene assigned.
- D-tagatose [extracellular space] <=> D-tagatose [periplasm]. D-tagatose diffusion extracellular to periplasm, no gene assigned.
- ATP [cytosol] + H2O [cytosol] + D-tagatose [periplasm] => ADP [cytosol] + H+ [cytosol] + phosphate [cytosol] + D-tagatose [cytosol]. D-Tagatose transport via ABC system, periplasmatic, no gene assigned.
- Taurine [extracellular space] <=> Taurine [periplasm]. Taurine diffusion extracellular to periplasm, no gene assigned.
- ATP [cytosol] + H2O [cytosol] + Taurine [periplasm] => ADP [cytosol] + H+ [cytosol] + phosphate [cytosol] + Taurine [cytosol]. taurine transport via ABC system, periplasmatic (EC 3.6.3.36), no gene assigned.
- Trimethylamine N-oxide [extracellular space] <=> Trimethylamine N-oxide [periplasm]. Trimethylamine N-oxide diffusion extracellular to periplasm, no gene assigned.
- trimethylamine [extracellular space] <=> trimethylamine [periplasm]. trimethylamine diffusion extracellular to periplasm, no gene assigned.
- tetradecanoate (n-C14:0) [extracellular space] <=> tetradecanoate (n-C14:0) [periplasm]. tetradecanoate (n-C14:0) diffusion extracellular to periplasm, no gene assigned.
- H+ [periplasm] + tetradecanoate (n-C14:0) [periplasm] => H+ [cytosol] + tetradecanoate (n-C14:0) [cytosol]. Tetradecanoate transport via proton symport, periplasmatic, no gene assigned.
- D-Turanose [extracellular space] <=> D-Turanose [periplasm]. D-Turanose diffusion extracellular to periplasm, no gene assigned.
- ATP [cytosol] + H2O [cytosol] + D-Turanose [periplasm] => ADP [cytosol] + H+ [cytosol] + phosphate [cytosol] + D-Turanose [cytosol]. D-Turanose transport via ABC system, periplasmatic, no gene assigned.
- Tyr-194 of apo-glycogenin protein (primer for glycogen synthesis) [extracellular space] <=> Tyr-194 of apo-glycogenin protein (primer for glycogen synthesis) [periplasm]. Tyr-194 of apo-glycogenin protein (primer for glycogen synthesis) diffusion extracellular to periplasm, no gene assigned.
- L-tyrosine [extracellular space] <=> L-tyrosine [periplasm]. L-tyrosine diffusion extracellular to periplasm, no gene assigned.
- H+ [periplasm] + L-tyrosine [periplasm] <=> H+ [cytosol] + L-tyrosine [cytosol]. L-tyrosine reversible transport via proton symport, periplasmatic, no gene assigned.
- uracil [extracellular space] <=> uracil [periplasm]. uracil diffusion extracellular to periplasm, no gene assigned.
- H+ [periplasm] + uracil [periplasm] <=> H+ [cytosol] + uracil [cytosol]. uracil transport in via proton symport reversible, periplasmatic, no gene assigned.
- L-valine [extracellular space] <=> L-valine [periplasm]. L-valine diffusion extracellular to periplasm, no gene assigned.
- H+ [periplasm] + L-valine [periplasm] <=> H+ [cytosol] + L-valine [cytosol]. L-valine reversible transport via proton symport, periplasmatic, no gene assigned.